A KEGG organism pathway
Organism: Candidatus Comchoanobacter bicostacola (Prokaryotes > Bacteria > other Gammaproteobacteria > Comchoanobacter)
Genes are placed on KEGG's reference pathway by orthology. The organism may not use every step.

Reaction sequence 1:
Step 1: ADP => dADP. dADP + Thioredoxin disulfide + H2O <=> Thioredoxin + ADP (R02017, EC 1.17.4.1). Catalysed by ribonucleoside-diphosphate reductase alpha chain: MMH89_02365; ribonucleoside-diphosphate reductase beta chain: MMH89_02370.
Step 2: dADP <=> dATP. ATP + dADP <=> ADP + dATP (R01137, EC 2.7.4.6). Catalysed by nucleoside-diphosphate kinase: ndk (MMH89_02735).
Step 3: New starting compound: GDP => dGDP. dGDP + Thioredoxin disulfide + H2O <=> GDP + Thioredoxin (R02019, EC 1.17.4.1). Catalysed by ribonucleoside-diphosphate reductase alpha chain: MMH89_02365; ribonucleoside-diphosphate reductase beta chain: MMH89_02370.
Step 4: dGDP <=> dGTP. ATP + dGDP <=> ADP + dGTP (R01857, EC 2.7.4.6). Catalysed by nucleoside-diphosphate kinase: ndk.
Step 5: New starting compound: CDP => dCDP. dCDP + Thioredoxin disulfide + H2O <=> Thioredoxin + CDP (R02024, EC 1.17.4.1). Catalysed by ribonucleoside-diphosphate reductase alpha chain: MMH89_02365; ribonucleoside-diphosphate reductase beta chain: MMH89_02370.
Step 6: dCDP => dCTP. ATP + dCDP <=> ADP + dCTP (R02326, EC 2.7.4.6). Catalysed by nucleoside-diphosphate kinase: ndk.
Step 7: New starting compound: UDP => dUDP. dUDP + Thioredoxin disulfide + H2O <=> Thioredoxin + UDP (R02018, EC 1.17.4.1). Catalysed by ribonucleoside-diphosphate reductase alpha chain: MMH89_02365; ribonucleoside-diphosphate reductase beta chain: MMH89_02370.
Step 8: dUDP => dUTP. ATP + dUDP <=> ADP + dUTP (R02331, EC 2.7.4.6). Catalysed by nucleoside-diphosphate kinase: ndk.

Reaction sequence 2 (genes listed for only part of it):
Step 1: IMP => N6-(1,2-Dicarboxyethyl)-AMP. Reaction R01135. No gene is listed for this step.
Step 2: N6-(1,2-Dicarboxyethyl)-AMP => AMP. Reaction R01083. No gene is listed for this step.
Step 3: AMP <=> ADP. ATP + AMP <=> 2 ADP (R00127, EC 2.7.4.3). Catalysed by adenylate kinase: MMH89_00920.
Step 4: ADP <=> ATP. ATP + NDP <=> ADP + Nucleoside triphosphate (R00331, EC 2.7.4.6). Catalysed by nucleoside-diphosphate kinase: ndk.

Further reactions:
  GDP <=> GTP. ATP + GDP <=> ADP + GTP (R00330, EC 2.7.4.6). Catalysed by nucleoside-diphosphate kinase: ndk.
  dAMP <=> dADP. ATP + dAMP <=> ADP + dADP (R01547, EC 2.7.4.3). Catalysed by adenylate kinase: MMH89_00920.
  dZDP => dZTP. dZDP + ATP <=> dZTP + ADP (R12853, EC 2.7.4.6). Catalysed by nucleoside-diphosphate kinase: ndk.
  IDP <=> ITP. ATP + IDP <=> ADP + ITP (R00722, EC 2.7.4.6). Catalysed by nucleoside-diphosphate kinase: ndk.
  dIDP <=> dITP. ATP + dIDP <=> ADP + dITP (R03530, EC 2.7.4.6). Catalysed by nucleoside-diphosphate kinase: ndk.

The pathway described above: Purine metabolism - Candidatus Comchoanobacter bicostacola
KEGG pathway gbac00230
Class: Metabolism > Nucleotide metabolism

Modules complete in this genome:
  Deoxyribonucleotide biosynthesis, ADP/GDP/CDP/UDP => dATP/dGTP/dCTP/dUTP (M00053)
